vernolate biosynthesis II

Organism: Arabidopsis lyrata
Source: AlyrataCyc enzyme list, placed on PMN pathways by enzyme name (computationally predicted pathway/genome database)

Steps:
1. 1-palmitoyl-2-linoleoyl-phosphatidylcholine + a reduced [NADPH-hemoprotein reductase] + dioxygen => 1-palmitoyl-2-vernoloyl-phosphatidylcholine + an oxidized [NADPH-hemoprotein reductase] + H2O (EC 1.14.14.M33; RXN-11671)
   enzyme: linoleate epoxidase, encoded by AL6G14280, AL3G21990, AL3G13150, AL1G22730, AL2G19390, AL8G37980, AL6G14260

Genes (7): AL6G14280, AL3G21990, AL3G13150, AL1G22730, AL2G19390, AL8G37980, AL6G14260

Identifier: PWY-7634
Synonyms: vernolic acid biosynthesis II
Pathway class: Vernolate Biosynthesis
Linked pathways: a [glycerolipid]-linoleate -> linoleate biosynthesis I (plants)
Expected taxonomic range: Viridiplantae
Expected taxonomic range: Viridiplantae
References: PMID 8267615, 8489257, 11842164, 9572738

Summary (from the reference record of this pathway):
General Background Vernolate (vernolic acid) is an unusual fatty acid with an 18-carbon chain that contains a cis double bond at position 9 and an epoxy group at positions 12-13. This unusual fatty acid is found in high concentration (from 60 up to 75%) in seed oils of several Asteraceae genera, including Stokesia, Vernonia, and Crepis [PMID 7033990], as well as certain Euphorbiaceae species such as Euphorbia lagascae and Bernardia pulchella. Small amount of vernolate and related epoxy fatty acids are also found in Avena sativa (white oat) [PMID 18707115]. Epoxy fatty acids are valuable products and are widely used as plastisizers. The ability of the epoxy group to crosslink makes vernolate-containing oils useful in adhesives and coating materials such as paint. It can also be used as a precursor of monomeric components of nylon-11 and nylon-12. Several types of enzymes have been reported to catalyze the synthesis of vernolate from linoleate. In Crepis palaestina a fatty acid desaturase-like enzyme is responsible for the epoxidation (see vernolate biosynthesis I) [PMID 9572738]. In the plant Euphorbia lagascae two different enzymes have been described - a peroxygenase that can epoxidize free linoleate to generate vernolate [PMID 8267615, 21784965] (see vernolate biosynthesis III), and a cytochrome P450 enzyme (this pathway). About This Pathway The cytochrome P450 has been reported to act on linoleate bound to phosphatidylcholine [PMID 8489257] as well as on free linoleate [PMID 8267615]. A cDNA encoding the enzyme, CYP726A1, was isolated from Euphorbia lagascae and heterologously expressed in yeast, confirming its proposed activity [PMID 11842164]. Its epoxygenase activity was demonstrated in an in vitro enzyme assay with the labeled substrate sn-1-palmitoyl-sn-2-[1[14C]linoleoyl-phosphatidylcholine. The epoxygenase activity was also demonstrated in an in vivo assay of the transgenic yeast cells when the growth medium was supplied with either linoleate or α-linolenate [PMID 11842164].
